Transport reactions in Ailuropoda melanoleuca (part 10 of 20)
Subsystem of 9646 (GEMsforTrophicLevels), a genome-scale metabolic model of Ailuropoda melanoleuca. It holds 4129 reactions and 602 genes.

reaction | equation | compartment | EC | gene rule | PMID
HMR_5430 | H+ [cytosol] + Na+ [extracellular] → H+ [extracellular] + Na+ [cytosol] | several | - | SLC9A3 or SLC9A1 or SLC9A9 or SLC9A4 or SLC9A2 or SLC9A5 | -
HMR_5433 | K+ [cytosol] → K+ [extracellular] | several | - | (ABCC8 and KCNJ8) or (ABCC9 and KCNJ8) or (ABCC8 and KCNJ11) or (ABCC9 and KCNJ11) | -
HMR_5435 | 2 Na+ [extracellular] + taurolithocholate [extracellular] → 2 Na+ [cytosol] + taurolithocholate [cytosol] | several | - | SLC10A1 or SLC10A2 | 11076396, 11819755, 17404808, 6384004
C02592tx: Transprot of Taurolithocholate, Peroxisomal | taurolithocholate [cytosol] ⇌ taurolithocholate [peroxisome] | several | - | - | -
HMR_5436 | glycolithocholate [extracellular] + 2 Na+ [extracellular] → glycolithocholate [cytosol] + 2 Na+ [cytosol] | several | - | SLC10A1 or SLC10A2 | 11076396, 11819755, 17404808, 6384004
HMR_5437 | 2 Na+ [extracellular] + tauroursodeoxycholate [extracellular] → 2 Na+ [cytosol] + tauroursodeoxycholate [cytosol] | several | - | SLC10A1 or SLC10A2 | 11076396, 11819755, 17404808, 6384004
HMR_5438 | glycoursodeoxycholate [extracellular] + 2 Na+ [extracellular] → glycoursodeoxycholate [cytosol] + 2 Na+ [cytosol] | several | - | SLC10A1 or SLC10A2 | 11076396, 11819755, 17404808, 6384004
HMR_5440 | bilirubin [extracellular] → bilirubin [cytosol] | several | - | - | 12883891, 12856180, 11023036, 1554704, 18021224, 4553030, 793184, 8725559, 8781017, 12739169
HMR_5993 | citrate [extracellular] + H+ [extracellular] → citrate [cytosol] + H+ [cytosol] | several | - | - | -
HMR_5994 | citrate [extracellular] + Na+ [extracellular] → citrate [cytosol] + Na+ [cytosol] | several | - | SLC13A2 or SLC13A5 | -
HMR_5995 | citrate [extracellular] + 2 Na+ [extracellular] → citrate [cytosol] + 2 Na+ [cytosol] | several | - | SLC13A2 | -
HMR_5996 | citrate [extracellular] + 3 Na+ [extracellular] → citrate [cytosol] + 3 Na+ [cytosol] | several | - | SLC13A3 or SLC7A6 | 12739168, 12915942
HMR_5997 | citrate [extracellular] + 4 Na+ [extracellular] → citrate [cytosol] + 4 Na+ [cytosol] | several | - | SLC13A5 | 12915942
HMR_6057 | Na+ [extracellular] + Pi [extracellular] → Na+ [cytosol] + Pi [cytosol] | several | - | SLC17A1 | 12811560
HMR_6247 | prostaglandin F2alpha [extracellular] → prostaglandin F2alpha [cytosol] | several | - | SLCO2A1 or SLC22A3 or LOC100476246 or SLC22A1 | 12883891, 12856180, 11023036, 1554704, 18021224, 4553030, 793184, 8725559, 8781017, 12739169
HMR_6266 | prostaglandin D2 [extracellular] → prostaglandin D2 [cytosol] | several | - | SLCO2A1 | 12883891, 12856180, 11023036, 1554704, 18021224, 4553030, 793184, 8725559, 8781017, 12739169
HMR_6406 | ATP [cytosol] + H2O [cytosol] + lipoic acid [extracellular] + 2 Na+ [extracellular] → ADP [cytosol] + H+ [cytosol] + lipoic acid [cytosol] + 2 Na+ [cytosol] + Pi [cytosol] | several | - | SLC5A6 | 16415531
HMR_6424 | alpha-tocotrienol [cytosol] ⇌ alpha-tocotrienol [extracellular] | several | - | - | -
HMR_6439 | gamma-tocotrienol [extracellular] → gamma-tocotrienol [cytosol] | several | - | - | -
HMR_6440 | gamma-tocotrienol [cytosol] ⇌ gamma-tocotrienol [endoplasmic reticulum] | several | - | - | -
HMR_6462 | gamma-tocopherol [cytosol] ⇌ gamma-tocopherol [extracellular] | several | - | - | -
HMR_6474 | alpha-tocopherol [cytosol] ⇌ alpha-tocopherol [extracellular] | several | - | SCARB1 and NPC1L1 | -
HMR_6512 | FAD [cytosol] ⇌ FAD [extracellular] | several | - | SGPP2 or PLPP2 or MTMR2 or PHPT1 or MTREX or PLPP1 or MTMR6 or TRNT1 or MTMR1 or PLPP3 or SGPP1 | 14977409, 17466261
HMR_6516 | hydrogen-cyanide [cytosol] ⇌ hydrogen-cyanide [extracellular] | several | - | - | -
HMR_6628 | retinol [extracellular] → retinol [cytosol] | several | - | (STRA6 and RBP1 and RBP4) or (RBP2 and STRA6 and RBP4) | -
HMR_6629: HMR 6629 | retinol [cytosol] ⇌ retinol [endoplasmic reticulum] | several | - | - | -
HMR_7109 | benzo[a]pyrene [extracellular] → benzo[a]pyrene [cytosol] | several | - | - | -
HMR_7111 | naphthalene [extracellular] → naphthalene [cytosol] | several | - | - | -
HMR_7113 | aflatoxin B1 [extracellular] → aflatoxin B1 [cytosol] | several | - | - | -
HMR_7115 | trichloroethene [extracellular] → trichloroethene [cytosol] | several | - | - | -
HMR_7117 | bromobenzene [extracellular] → bromobenzene [cytosol] | several | - | - | -
HMR_7119 | 7,12-dimethylbenz[a]anthracene [extracellular] → 7,12-dimethylbenz[a]anthracene [cytosol] | several | - | - | -
HMR_7121 | 4-(n-nitrosomethylamino)-1-(3-pyridyl)-1-butanone [extracellular] → 4-(n-nitrosomethylamino)-1-(3-pyridyl)-1-butanone [cytosol] | several | - | - | -
HMR_7123 | 1-nitronaphthalene [extracellular] → 1-nitronaphthalene [cytosol] | several | - | - | -
HMR_7125 | 1,1-dichloroethylene [extracellular] → 1,1-dichloroethylene [cytosol] | several | - | - | -
HMR_7127 | 1,2-dibromoethane [extracellular] → 1,2-dibromoethane [cytosol] | several | - | - | -
HMR_7223 | heparan sulfate proteoglycan [Golgi apparatus] → heparan sulfate proteoglycan [extracellular] | several | - | - | -
HMR_7224 | heparan sulfate proteoglycan [extracellular] → heparan sulfate proteoglycan [lysosome] | several | - | - | -
HMR_7253 | xylitol [cytosol] ⇌ xylitol [extracellular] | several | - | - | -
HMR_7372 | keratan sulfate I [Golgi apparatus] → keratan sulfate I [extracellular] | several | - | - | -
HMR_7374 | keratan sulfate I [extracellular] → keratan sulfate I [lysosome] | several | - | - | -
HMR_7453 | keratan sulfate II (core 2-linked) [Golgi apparatus] → keratan sulfate II (core 2-linked) [extracellular] | several | - | - | -
HMR_7454 | keratan sulfate II (core 2-linked) [extracellular] → keratan sulfate II (core 2-linked) [lysosome] | several | - | - | -
HMR_7482 | keratan sulfate II (core 4-linked) [Golgi apparatus] → keratan sulfate II (core 4-linked) [extracellular] | several | - | - | -
HMR_7483 | keratan sulfate II (core 4-linked) [extracellular] → keratan sulfate II (core 4-linked) [lysosome] | several | - | - | -
HMR_7499 | chondroitin sulfate A (GalNAc4S-GlcA) proteoglycan [Golgi apparatus] → chondroitin sulfate A (GalNAc4S-GlcA) proteoglycan [extracellular] | several | - | SLC29A2 | -
HMR_7500 | chondroitin sulfate A (GalNAc4S-GlcA) proteoglycan [extracellular] → chondroitin sulfate A (GalNAc4S-GlcA) proteoglycan [lysosome] | several | - | - | -
HMR_7511 | chondroitin sulfate B - dermatan sulfate (IdoA2S-GalNAc4S) proteoglycan [Golgi apparatus] → chondroitin sulfate B - dermatan sulfate (IdoA2S-GalNAc4S) proteoglycan [extracellular] | several | - | - | -
HMR_7512 | chondroitin sulfate B - dermatan sulfate (IdoA2S-GalNAc4S) proteoglycan [extracellular] → chondroitin sulfate B - dermatan sulfate (IdoA2S-GalNAc4S) proteoglycan [lysosome] | several | - | - | -
HMR_7523 | chondroitin sulfate C (GalNAc6S-GlcA) proteoglycan [Golgi apparatus] → chondroitin sulfate C (GalNAc6S-GlcA) proteoglycan [extracellular] | several | - | - | -
HMR_7524 | chondroitin sulfate C (GalNAc6S-GlcA) proteoglycan [extracellular] → chondroitin sulfate C (GalNAc6S-GlcA) proteoglycan [lysosome] | several | - | - | -
HMR_7539 | chondroitin sulfate D (GlcNAc6S-GlcA2S) proteoglycan [Golgi apparatus] → chondroitin sulfate D (GlcNAc6S-GlcA2S) proteoglycan [extracellular] | several | - | - | -
HMR_7540 | chondroitin sulfate D (GlcNAc6S-GlcA2S) proteoglycan [extracellular] → chondroitin sulfate D (GlcNAc6S-GlcA2S) proteoglycan [lysosome] | several | - | - | -
HMR_7555 | chondroitin sulfate E (GalNAc4,6diS-GlcA) proteoglycan [Golgi apparatus] → chondroitin sulfate E (GalNAc4,6diS-GlcA) proteoglycan [extracellular] | several | - | - | -
HMR_7556 | chondroitin sulfate E (GalNAc4,6diS-GlcA) proteoglycan [extracellular] → chondroitin sulfate E (GalNAc4,6diS-GlcA) proteoglycan [lysosome] | several | - | - | -
HMR_7579 | PA6 [Golgi apparatus] → PA6 [extracellular] | several | - | - | -
HMR_7581 | PA6 [extracellular] → PA6 [lysosome] | several | - | - | -
HMR_7583 | n2m2nmasn [Golgi apparatus] ⇌ n2m2nmasn [extracellular] | several | - | - | -
HMR_7584 | n2m2nmasn [extracellular] → n2m2nmasn [lysosome] | several | - | - | -
HMR_7608 | 2-acetyl-1-alkyl-sn-glycero-3-phosphocholine [cytosol] ⇌ 2-acetyl-1-alkyl-sn-glycero-3-phosphocholine [extracellular] | several | - | - | -
HMR_7609 | 1-organyl-2-lyso-sn-glycero-3-phosphocholine [cytosol] ⇌ 1-organyl-2-lyso-sn-glycero-3-phosphocholine [extracellular] | several | - | - | -
HMR_7634 | 3 5-hydroxy-L-tryptophan [cytosol] + 2 ATP [cytosol] + 2 H2O [cytosol] → 3 5-hydroxy-L-tryptophan [extracellular] + 2 ADP [cytosol] + 2 H+ [cytosol] + 2 Pi [cytosol] | several | - | SLC18A1 or SLC18A2 | -
HMR_7635 | 3 adrenaline [cytosol] + 2 ATP [cytosol] + 2 H2O [cytosol] → 2 ADP [cytosol] + 3 adrenaline [extracellular] + 2 H+ [cytosol] + 2 Pi [cytosol] | several | - | SLC18A1 or SLC18A2 | -
HMR_9192 | adrenaline [cytosol] ⇌ adrenaline [extracellular] | several | - | SLC29A4 or LOC100476246 or SLC22A1 | -
HMR_7660 | apoC-lys [cytosol] ⇌ apoC-lys [extracellular] | several | - | - | -
HMR_7679 | 1-methylnicotinamide [cytosol] + ATP [cytosol] + H2O [cytosol] → 1-methylnicotinamide [extracellular] + ADP [cytosol] + H+ [cytosol] + Pi [cytosol] | several | - | - | -
HMR_9618 | 1-methylnicotinamide [cytosol] ⇌ 1-methylnicotinamide [extracellular] | several | - | LOC100476246 or SLC22A1 | -
HMR_7680 | cys-gly [extracellular] + 2 H+ [extracellular] → cys-gly [cytosol] + 2 H+ [cytosol] | several | - | SLC15A2 | -
HMR_7690 | PNP [cytosol] ⇌ PNP [extracellular] | several | - | - | -
HMR_7691 | ATP [cytosol] + cAMP [cytosol] + H2O [cytosol] → ADP [cytosol] + cAMP [extracellular] + H+ [cytosol] + Pi [cytosol] | several | - | ABCC11 or ABCC4 or ABCC5 | -
HMR_7692 | ATP [cytosol] + cGMP [cytosol] + H2O [cytosol] → ADP [cytosol] + cGMP [extracellular] + H+ [cytosol] + Pi [cytosol] | several | - | ABCC11 or ABCC4 or ABCC5 | -
HMR_7735 | heme [cytosol] ⇌ heme [extracellular] | several | - | SLC46A1 | 17129779
HMR_7774 | NAD+ [cytosol] → NAD+ [extracellular] | several | - | - | -
HMR_7781 | ADP [cytosol] → ADP [extracellular] | several | - | - | -
HMR_7787 | CTP [cytosol] → CTP [extracellular] | several | - | - | -
HMR_7798 | CO [cytosol] ⇌ CO [extracellular] | several | - | - | -
HMR_7896 | ethanolamine [cytosol] ⇌ ethanolamine [extracellular] | several | - | - | -
HMR_7898: HMR 7898 | ITP [cytosol] ⇌ ITP [extracellular] | several | - | - | -
HMR_7900: HMR 7900 | dITP [cytosol] ⇌ dITP [extracellular] | several | - | - | -
HMR_7901 | hemoglobin [cytosol] ⇌ hemoglobin [extracellular] | several | - | - | 12883891, 12856180, 11023036, 1554704, 18021224, 4553030, 793184, 8725559, 8781017, 12739169
HMR_7904 | Na+ [extracellular] + selenate [extracellular] → Na+ [cytosol] + selenate [cytosol] | several | - | SLC13A1 | -
HMR_7905 | ADP-ribose [cytosol] ⇌ ADP-ribose [extracellular] | several | - | CD38 | -
HMR_7906: HMR 7906 | dihydroneopterin [cytosol] ⇌ dihydroneopterin [extracellular] | several | - | - | -
HMR_7961 | 6beta-hydroxytestosterone [cytosol] ⇌ 6beta-hydroxytestosterone [extracellular] | several | - | - | -
HMR_7964 | ATP [cytosol] + estrone-glucuronide [cytosol] + H2O [cytosol] → ADP [cytosol] + estrone-glucuronide [extracellular] + H+ [cytosol] + Pi [cytosol] | several | - | ABCC3 | -
HMR_7967 | androsterone-glucuronide [cytosol] + ATP [cytosol] + H2O [cytosol] → ADP [cytosol] + androsterone-glucuronide [extracellular] + H+ [cytosol] + Pi [cytosol] | several | - | ABCC1 | -
HMR_7975 | 5alpha-dihydrotestosterone-sulfate [cytosol] ⇌ 5alpha-dihydrotestosterone-sulfate [extracellular] | several | - | - | -
HMR_7979 | testosterone sulfate [cytosol] ⇌ testosterone sulfate [extracellular] | several | - | - | -
HMR_7982 | ATP [cytosol] + etiocholan-3alpha-ol-17-one 3-glucuronide [cytosol] + H2O [cytosol] → ADP [cytosol] + etiocholan-3alpha-ol-17-one 3-glucuronide [extracellular] + H+ [cytosol] + Pi [cytosol] | several | - | ABCC1 | -
HMR_7986 | 16-glucuronide-estriol [cytosol] + ATP [cytosol] + H2O [cytosol] → 16-glucuronide-estriol [extracellular] + ADP [cytosol] + H+ [cytosol] + Pi [cytosol] | several | - | ABCC1 | -
HMR_7990 | 5alpha-dihydrotestosterone-glucuronide [cytosol] + ATP [cytosol] + H2O [cytosol] → 5alpha-dihydrotestosterone-glucuronide [extracellular] + ADP [cytosol] + H+ [cytosol] + Pi [cytosol] | several | - | ABCC1 | -
HMR_7994 | vitamin D2 [cytosol] ⇌ vitamin D2 [extracellular] | several | - | - | -
HMR_7997 | 25-hydroxyvitamin D2 [cytosol] ⇌ 25-hydroxyvitamin D2 [extracellular] | several | - | - | -
HMR_8010 | calcidiol [cytosol] ⇌ calcidiol [extracellular] | several | - | - | -
HMR_8023: HMR 8023 | [protein]-L-lysine [cytosol] ⇌ [protein]-L-lysine [extracellular] | several | - | - | -
PEPLYStn: Peptide (Lysine) Nuclear Transport via Diffusion | [protein]-L-lysine [extracellular] ⇌ [protein]-L-lysine [nucleus] | several | 3.1.4.17 | - | -
HMR_8024 | [protein]-L-lysine [cytosol] ⇌ [protein]-L-lysine [nucleus] | several | - | - | -
HMR_8031 | debrisoquin [cytosol] ⇌ debrisoquin [extracellular] | several | - | LOC100476246 | -
HMR_8033 | 4-hydroxy-debrisoquine [cytosol] ⇌ 4-hydroxy-debrisoquine [extracellular] | several | - | - | -
HMR_8035 | 4-nitrocatechol [cytosol] ⇌ 4-nitrocatechol [extracellular] | several | - | - | -
HMR_8039 | coumarin [cytosol] ⇌ coumarin [extracellular] | several | - | - | -
HMR_8041 | umbelliferone [cytosol] ⇌ umbelliferone [extracellular] | several | - | - | -
HMR_8042 | antipyrine [cytosol] ⇌ antipyrine [extracellular] | several | - | - | -
HMR_8044 | edaravone [cytosol] ⇌ edaravone [extracellular] | several | - | - | -
HMR_8045 | omeprazole [cytosol] ⇌ omeprazole [extracellular] | several | - | - | -
HMR_8047 | 5-hydroxy-omeprazole [cytosol] ⇌ 5-hydroxy-omeprazole [extracellular] | several | - | - | -
HMR_8048 | paclitaxel [cytosol] ⇌ paclitaxel [extracellular] | several | - | - | -
HMR_8050 | 6-hydroxypaclitaxel [cytosol] ⇌ 6-hydroxypaclitaxel [extracellular] | several | - | - | -
HMR_8051 | tolbutamide [cytosol] ⇌ tolbutamide [extracellular] | several | - | - | -
HMR_8053 | 4-hydroxy-tolbutamide [cytosol] ⇌ 4-hydroxy-tolbutamide [extracellular] | several | - | - | -
HMR_8054 | nifedipine [cytosol] ⇌ nifedipine [extracellular] | several | - | - | -
HMR_8056: HMR 8056 | hydroxy-nifedipine [cytosol] ⇌ hydroxy-nifedipine [extracellular] | several | - | - | -
HMR_8057 | ebastine [cytosol] ⇌ ebastine [extracellular] | several | - | - | -
HMR_8061 | hydroxylated-ebastine [cytosol] ⇌ hydroxylated-ebastine [extracellular] | several | - | - | -
HMR_8073 | deoxyribose [cytosol] ⇌ deoxyribose [extracellular] | several | - | - | -
HMR_8079 | 2-methylcitrate [cytosol] ⇌ 2-methylcitrate [extracellular] | several | - | - | -
HMR_8080 | 3,4-dihydroxyphenylethyleneglycol [cytosol] ⇌ 3,4-dihydroxyphenylethyleneglycol [extracellular] | several | - | - | -
HMR_8095 | norepinephrine sulfate [cytosol] → norepinephrine sulfate [extracellular] | several | - | - | -
HMR_8101 | 4-nitrophenyl-sulfate [cytosol] ⇌ 4-nitrophenyl-sulfate [extracellular] | several | - | - | -
HMR_8103 | 4-pyridoxate [cytosol] + ATP [cytosol] + H2O [cytosol] → 4-pyridoxate [extracellular] + ADP [cytosol] + H+ [cytosol] + Pi [cytosol] | several | - | - | -
HMR_8104 | 5-alpha-dihydrotestosterone [cytosol] ⇌ 5-alpha-dihydrotestosterone [extracellular] | several | - | - | -
HMR_8154 | gal-glcnac-gal-globoside [cytosol] ⇌ gal-glcnac-gal-globoside [extracellular] | several | - | - | -
HMR_8158 | sialyl(1,3)-sialyl(2,6)-galactosylgloboside [cytosol] ⇌ sialyl(1,3)-sialyl(2,6)-galactosylgloboside [extracellular] | several | - | - | -
HMR_8161 | sialyl(2,3)-sialyl(2,6)-galactosylgloboside [cytosol] ⇌ sialyl(2,3)-sialyl(2,6)-galactosylgloboside [extracellular] | several | - | - | -
HMR_8164 | disialylgalactosylgloboside [cytosol] ⇌ disialylgalactosylgloboside [extracellular] | several | - | - | -
HMR_8214 | digalactosylceramidesulfate [cytosol] ⇌ digalactosylceramidesulfate [extracellular] | several | - | - | -
HMR_8223 | fucosyl-galactosylgloboside [cytosol] ⇌ fucosyl-galactosylgloboside [extracellular] | several | - | - | -
HMR_8225 | acetyl-CoA [cytosol] ⇌ acetyl-CoA [Golgi apparatus] | several | - | SLC33A1 | -
HMR_8229 | 9-O-acetylated-GD3 [cytosol] ⇌ 9-O-acetylated-GD3 [extracellular] | several | - | - | -
HMR_8231 | 9-O-acetylated-GT3 [cytosol] ⇌ 9-O-acetylated-GT3 [extracellular] | several | - | - | -
HMR_8240 | sphinganine-1-phosphate [cytosol] ⇌ sphinganine-1-phosphate [extracellular] | several | - | - | -
HMR_8247 | sphingosylphosphorylcholine [cytosol] ⇌ sphingosylphosphorylcholine [extracellular] | several | - | - | -
HMR_8253 | galgalgalthcrm heparan sulfate [cytosol] ⇌ galgalgalthcrm heparan sulfate [extracellular] | several | - | - | -
HMR_8266 | fucacgalfucgalacglcgalgluside heparan sulfate [cytosol] ⇌ fucacgalfucgalacglcgalgluside heparan sulfate [extracellular] | several | - | - | -
HMR_8270 | fucgalfucgalacglcgalgluside heparan sulfate [cytosol] ⇌ fucgalfucgalacglcgalgluside heparan sulfate [extracellular] | several | - | - | -
HMR_8273 | glycolipid [cytosol] ⇌ glycolipid [extracellular] | several | - | - | -
HMR_8283 | galfuc12gal14acglcgalgluside heparan sulfate [cytosol] ⇌ galfuc12gal14acglcgalgluside heparan sulfate [extracellular] | several | - | - | -
HMR_8290 | type III A glycolipid [cytosol] ⇌ type III A glycolipid [extracellular] | several | - | - | -
HMR_8297 | type IIIAb [cytosol] ⇌ type IIIAb [extracellular] | several | - | - | -
HMR_8300 | galfucgalacglcgal14acglcgalgluside heparan sulfate [cytosol] ⇌ galfucgalacglcgal14acglcgalgluside heparan sulfate [extracellular] | several | - | - | -
HMR_8304 | galgalfucfucgalacglcgalacglcgal14acglcgalgluside heparan sulfate [cytosol] ⇌ galgalfucfucgalacglcgalacglcgal14acglcgalgluside heparan sulfate [extracellular] | several | - | - | -
HMR_8311 | fucfucfucgalacglc13galacglcgal14acglcgalgluside heparan sulfate [cytosol] ⇌ fucfucfucgalacglc13galacglcgal14acglcgalgluside heparan sulfate [extracellular] | several | - | - | -
HMR_8313 | fucfuc132galacglcgal14acglcgalgluside heparan sulfate [cytosol] ⇌ fucfuc132galacglcgal14acglcgalgluside heparan sulfate [extracellular] | several | - | - | -
HMR_8315 | fucfucfucgalacglcgal14acglcgalgluside heparan sulfate [cytosol] ⇌ fucfucfucgalacglcgal14acglcgalgluside heparan sulfate [extracellular] | several | - | - | -
HMR_8321 | IV3Neu5Ac,III4Fuc-Lc4Cer [cytosol] ⇌ IV3Neu5Ac,III4Fuc-Lc4Cer [extracellular] | several | - | - | -
HMR_8324 | lacto-N-fucopentaosyl-III-ceramide [cytosol] ⇌ lacto-N-fucopentaosyl-III-ceramide [extracellular] | several | - | - | -
HMR_8329 | 3,8-LD1 [cytosol] ⇌ 3,8-LD1 [extracellular] | several | - | - | -
HMR_8336 | III3Fuc-nLc6Cer [cytosol] ⇌ III3Fuc-nLc6Cer [extracellular] | several | - | - | -
HMR_8339 | VI3NeuAc-nLc6Cer [cytosol] ⇌ VI3NeuAc-nLc6Cer [extracellular] | several | - | - | -
HMR_8340 | L-arabinose [cytosol] ⇌ L-arabinose [extracellular] | several | - | - | -
HMR_8343 | L-arabitol [cytosol] → L-arabitol [extracellular] | several | - | - | -
HMR_8354 | 4-aminobutyrate [extracellular] + H+ [extracellular] → 4-aminobutyrate [cytosol] + H+ [cytosol] | several | - | SLC36A1 | -
HMR_8374: HMR 8374 | chitin-component [cytosol] ⇌ chitin-component [extracellular] | several | - | - | -
HMR_8408 | H2O2 [cytosol] ⇌ H2O2 [extracellular] | several | - | - | -
HMR_8420 | 2,6-dimethylheptanoyl-carnitine [cytosol] ⇌ 2,6-dimethylheptanoyl-carnitine [extracellular] | several | - | - | -
HMR_8520 | 1-alkyl-2-lysoglycerol-3-phosphocholine [cytosol] ⇌ 1-alkyl-2-lysoglycerol-3-phosphocholine [extracellular] | several | - | - | -
HMR_8536 | tyramine-O-sulfate [cytosol] → tyramine-O-sulfate [extracellular] | several | - | - | -
HMR_8567: HMR 8567 | maltodecaose [cytosol] ⇌ maltodecaose [extracellular] | several | - | - | -
HMR_8593 | androsterone [cytosol] ⇌ androsterone [extracellular] | several | - | - | -
HMR_8595 | limonene [cytosol] ⇌ limonene [extracellular] | several | - | - | -
HMR_8597 | (-)-trans-carveol [cytosol] ⇌ (-)-trans-carveol [extracellular] | several | - | - | -
HMR_8599 | perillyl alcohol [cytosol] ⇌ perillyl alcohol [extracellular] | several | - | - | -
HMR_8600 | (+)-alpha-pinene [cytosol] ⇌ (+)-alpha-pinene [extracellular] | several | - | - | -
HMR_8602 | alpha-pinene-oxide [cytosol] ⇌ alpha-pinene-oxide [extracellular] | several | - | - | -
HMR_8612 | aquacob(III)alamin [extracellular] → aquacob(III)alamin [cytosol] | several | - | - | -
HMR_8636 | cytosine [cytosol] ⇌ cytosine [extracellular] | several | - | SLC29A2 | -
HMR_8678 | cortisol [cytosol] ⇌ cortisol [extracellular] | several | - | - | -
HMR_8679 | corticosterone [cytosol] ⇌ corticosterone [extracellular] | several | - | - | -
HMR_8686 | 3-mercaptolactate-cysteine-disulfide [cytosol] → 3-mercaptolactate-cysteine-disulfide [extracellular] | several | - | - | -
HMR_8696 | beta-carotene [cytosol] ⇌ beta-carotene [extracellular] | several | - | - | -
HMR_8723 | dopamine-3-O-sulfate [cytosol] → dopamine-3-O-sulfate [extracellular] | several | - | - | -
HMR_8732 | 3 Na+ [extracellular] + selenate [extracellular] → 3 Na+ [cytosol] + selenate [cytosol] | several | - | SLC13A1 | -
HMR_8760 | D-tagatose [extracellular] → D-tagatose [cytosol] | several | - | - | -
HMR_8797 | phenylacetylglutamine [cytosol] ⇌ phenylacetylglutamine [extracellular] | several | - | - | -
HMR_8846 | dehydroascorbic acid [cytosol] ⇌ dehydroascorbic acid [extracellular] | several | - | SLC2A1 or SLC2A4 | -
HMR_8849 | 3,5,3-triiodothyronine-4-sulfate [cytosol] → 3,5,3-triiodothyronine-4-sulfate [extracellular] | several | - | - | -
HMR_8850 | ATP [cytosol] + H2O [cytosol] + testosterone glucuronide [cytosol] → ADP [cytosol] + H+ [cytosol] + Pi [cytosol] + testosterone glucuronide [extracellular] | several | - | ABCC1 | -
HMR_8852 | testosterone [cytosol] ⇌ testosterone [extracellular] | several | - | - | -
HMR_8853 | 3 Na+ [extracellular] + thiosulfate [extracellular] → 3 Na+ [cytosol] + thiosulfate [cytosol] | several | - | SLC13A1 | -
HMR_8854 | thromboxane A2 [cytosol] ⇌ thromboxane A2 [extracellular] | several | - | - | -
HMR_8863 | 12-hydroxydodecanoic acid [cytosol] ⇌ 12-hydroxydodecanoic acid [extracellular] | several | - | - | -
HMR_8864 | 14-hydroxytetradecanoic acid [cytosol] ⇌ 14-hydroxytetradecanoic acid [extracellular] | several | - | - | -
HMR_8865 | 16-hydroxyhexadecanoic acid [cytosol] ⇌ 16-hydroxyhexadecanoic acid [extracellular] | several | - | - | -
HMR_8866 | 19-hydroxytestosterone [cytosol] ⇌ 19-hydroxytestosterone [extracellular] | several | - | - | -
HMR_8869 | aflatoxin B1-exo-8,9-epoxide [cytosol] ⇌ aflatoxin B1-exo-8,9-epoxide [extracellular] | several | - | - | -
HMR_8870 | estradiol-17beta [cytosol] ⇌ estradiol-17beta [extracellular] | several | - | - | -
HMR_8873 | IV3NeuAc,III3Fuc-nLc4Cer [cytosol] ⇌ IV3NeuAc,III3Fuc-nLc4Cer [extracellular] | several | - | - | -
HMR_8878 | globoside [cytosol] ⇌ globoside [extracellular] | several | - | - | -
HMR_8881 | GD1beta [cytosol] ⇌ GD1beta [extracellular] | several | - | - | -
HMR_8883 | GD1c [cytosol] ⇌ GD1c [extracellular] | several | - | - | -
HMR_8889 | betaine [extracellular] + 2 Na+ [extracellular] → betaine [cytosol] + 2 Na+ [cytosol] | several | - | SLC6A12 | -
HMR_8892 | ATP [cytosol] + H2O [cytosol] + K+ [extracellular] → ADP [cytosol] + H+ [cytosol] + K+ [cytosol] + Pi [cytosol] | several | 3.6.3.10 | (ATP4A and ATP4B) or (ATP4B and ATP12A) | -
HMR_8893 | glycerate [cytosol] → glycerate [extracellular] | several | - | - | -
HMR_8896 | GP1calpha [cytosol] ⇌ GP1calpha [extracellular] | several | - | - | -
HMR_8898 | GP1c [cytosol] ⇌ GP1c [extracellular] | several | - | - | -
HMR_8899 | GQ1balpha [cytosol] ⇌ GQ1balpha [extracellular] | several | - | - | -
HMR_8901 | GQ1b [cytosol] ⇌ GQ1b [extracellular] | several | - | - | -
HMR_8903 | GT1a [cytosol] ⇌ GT1a [extracellular] | several | - | - | -
HMR_8905 | 4-hydroxy-17beta-estradiol [cytosol] ⇌ 4-hydroxy-17beta-estradiol [extracellular] | several | - | - | -
HMR_8907 | 4-hydroxyphenylacetate [cytosol] ⇌ 4-hydroxyphenylacetate [extracellular] | several | - | - | -
HMR_8913 | lactose [Golgi apparatus] → lactose [cytosol] | several | - | - | -
HMR_8763 | lactose [cytosol] ⇌ lactose [lysosome] | several | - | - | -
HMR_8925 | Na+ [extracellular] + NH3 [cytosol] → Na+ [cytosol] + NH3 [extracellular] | several | - | SLC9A3 or SLC9A1 or SLC9A2 | -
HMR_8927 | (1R,2S)-naphthalene 1,2-oxide [cytosol] ⇌ (1R,2S)-naphthalene 1,2-oxide [extracellular] | several | - | - | -
HMR_8931 | progesterone [cytosol] ⇌ progesterone [extracellular] | several | - | - | -
HMR_9173 | XTP [cytosol] ⇌ XTP [extracellular] | several | - | - | -
HMR_9175: HMR 9175 | itaconate [cytosol] ⇌ itaconate [extracellular] | several | - | - | -
HMR_9176: HMR 9176 | estriol [cytosol] ⇌ estriol [extracellular] | several | - | - | -
HMR_9182 | D-arginine [cytosol] ⇌ D-arginine [extracellular] | several | - | - | -
HMR_9183 | ADP-glucose [cytosol] ⇌ ADP-glucose [extracellular] | several | - | - | -
HMR_9184: HMR 9184 | ADP-mannose [cytosol] ⇌ ADP-mannose [extracellular] | several | - | - | -
HMR_9185: HMR 9185 | D-ribulose [cytosol] ⇌ D-ribulose [extracellular] | several | - | - | -
HMR_9187: HMR 9187 | glucose-1,6-bisphosphate [cytosol] ⇌ glucose-1,6-bisphosphate [extracellular] | several | - | - | -
HMR_9188: HMR 9188 | hyodeoxycholate [cytosol] ⇌ hyodeoxycholate [extracellular] | several | - | - | -
HMR_9189: HMR 9189 | glycodeoxycholate [cytosol] ⇌ glycodeoxycholate [extracellular] | several | - | - | -
HMR_9193 | agmatine [cytosol] ⇌ agmatine [extracellular] | several | - | LOC100476246 | -
HMR_9196 | Fe3+ [extracellular] → Fe3+ [cytosol] | several | - | SLC40A1 or HEPH | -
HMR_9608: HMR 9608 | lipoic acid [extracellular] + 2 Na+ [extracellular] → lipoic acid [cytosol] + 2 Na+ [cytosol] | several | - | SLC5A6 | -
HMR_9610: Na+/succinate symporter | Na+ [extracellular] + succinate [extracellular] → Na+ [cytosol] + succinate [cytosol] | several | - | SLC13A2 | -
HMR_9636 | L-iduronic acid [cytosol] → L-iduronic acid [extracellular] | several | - | - | -
HMR_9637 | 5-deoxyadenosine [cytosol] ⇌ 5-deoxyadenosine [extracellular] | several | - | - | -
HMR_9638: HMR 9638 | 4-aminobutanal [cytosol] ⇌ 4-aminobutanal [extracellular] | several | - | - | -
HMR_9639: HMR 9639 | alloxan [cytosol] ⇌ alloxan [extracellular] | several | - | - | -
HMR_9641 | sphingosine [cytosol] ⇌ sphingosine [extracellular] | several | - | - | -
HMR_9642: HMR 9642 | ADP-ribose-2-phosphate [cytosol] ⇌ ADP-ribose-2-phosphate [extracellular] | several | - | - | -
HMR_9643 | G00040 [cytosol] ⇌ G00040 [extracellular] | several | - | - | -
HMR_9644: HMR 9644 | G00079 [cytosol] ⇌ G00079 [extracellular] | several | - | - | -
HMR_9645 | G00082 [cytosol] ⇌ G00082 [extracellular] | several | - | - | -
HMR_9647: HMR 9647 | V3(NeuAc)2-Gb5Cer [cytosol] ⇌ V3(NeuAc)2-Gb5Cer [extracellular] | several | - | - | -
HMR_9651 | G00086 [cytosol] ⇌ G00086 [extracellular] | several | - | - | -
HMR_9652: HMR 9652 | homovanillate [cytosol] → homovanillate [extracellular] | several | - | - | -
HMR_9656: HMR 9656 | 4-hydroxyretinoic acid [cytosol] ⇌ 4-hydroxyretinoic acid [extracellular] | several | - | - | -
HMR_9657: HMR 9657 | 3-deoxy-D-glycero-D-galacto-2-nonulosonic acid [cytosol] ⇌ 3-deoxy-D-glycero-D-galacto-2-nonulosonic acid [extracellular] | several | - | - | -
HMR_9659 | eumelanin [cytosol] ⇌ eumelanin [extracellular] | several | - | - | -
HMR_9720: HMR 9720 | dolichol [cytosol] → dolichol [extracellular] | several | - | - | -
HMR_9728 | glycogen [cytosol] ⇌ glycogen [extracellular] | several | - | - | -
HMR_4312 | D-glucitol [cytosol] ⇌ D-glucitol [extracellular] | several | - | COPB1 or LOC117802624 or COPG2 or COPE or ARCN1 or COPA or COPG1 | -
HMR_8430 | creatine-phosphate [mitochondria] → creatine-phosphate [cytosol] | several | - | - | -
PCREATte: Transport of Creatine Phosphate, Extracellular (Assumed Diffusion) | creatine-phosphate [cytosol] ⇌ creatine-phosphate [extracellular] | several | - | - | -
HMR_8070 | (S)-3-sulfolactate [mitochondria] → (S)-3-sulfolactate [cytosol] | several | - | - | -
HMR_8071 | (S)-3-sulfolactate [cytosol] → (S)-3-sulfolactate [extracellular] | several | - | - | -
HMR_9015 | SAM [cytosol] → SAM [mitochondria] | several | - | SLC25A26 | 14674884
HMR_9019: HMR 9019 | CDP [cytosol] → CDP [mitochondria] | several | - | - | -
HMR_9020 | FAD [cytosol] → FAD [mitochondria] | several | - | SLC25A32 | 32166001
HMR_0166: HMR 0166 | pentanoyl-CoA [cytosol] ⇌ pentanoyl-CoA [mitochondria] | several | - | - | -
HMR_0172: HMR 0172 | heptanoyl-CoA [cytosol] ⇌ heptanoyl-CoA [mitochondria] | several | - | - | -
HMR_0175 | octanoyl-CoA [cytosol] ⇌ octanoyl-CoA [mitochondria] | several | - | - | -
HMR_0178: HMR 0178 | nonanoyl-CoA [cytosol] ⇌ nonanoyl-CoA [mitochondria] | several | - | - | -
HMR_0182: HMR 0182 | decanoyl-CoA [cytosol] ⇌ decanoyl-CoA [mitochondria] | several | - | - | -
HMR_0185: HMR 0185 | undecanoyl-CoA [cytosol] ⇌ undecanoyl-CoA [mitochondria] | several | - | - | -
HMR_0578 | acyl-CoA pool [cytosol] → acyl-CoA pool [mitochondria] | several | - | - | 1550861
HMR_0587: HMR 0587 | CL pool [cytosol] ⇌ CL pool [mitochondria] | several | - | - | -
HMR_0962: HMR 0962 | 5(S)-HPETE [cytosol] ⇌ 5(S)-HPETE [mitochondria] | several | - | - | -
HMR_1145 | 5-oxo-6-trans-LTB4 [cytosol] ⇌ 5-oxo-6-trans-LTB4 [mitochondria] | several | - | - | -
HMR_1173 | 3-oxo-10(R)-hydroxy-octadeca-(6E,8E,12Z)-trienoate [cytosol] ⇌ 3-oxo-10(R)-hydroxy-octadeca-(6E,8E,12Z)-trienoate [mitochondria] | several | - | - | -
HMR_1187 | 5-oxo-(6E)-12-epi-LTB4 [cytosol] ⇌ 5-oxo-(6E)-12-epi-LTB4 [mitochondria] | several | - | - | -
HMR_1215 | 3-oxo-10(S)-hydroxy-octadeca-(6E,8E,12Z)-trienoate [cytosol] ⇌ 3-oxo-10(S)-hydroxy-octadeca-(6E,8E,12Z)-trienoate [mitochondria] | several | - | - | -
HMR_1243: HMR 1243 | 20-COOH-10,11-dihydro-LTB4 [cytosol] ⇌ 20-COOH-10,11-dihydro-LTB4 [mitochondria] | several | - | - | -
HMR_1267 | 10,11-dihydro-LTB4-CoA [cytosol] → 10,11-dihydro-LTB4-CoA [mitochondria] | several | - | - | -
HMR_1284: HMR 1284 | 10,11-dihydro-12-epi-LTB4 [cytosol] ⇌ 10,11-dihydro-12-epi-LTB4 [mitochondria] | several | - | - | -
HMR_1572 | HMG-CoA [cytosol] ⇌ HMG-CoA [mitochondria] | several | - | - | -
HMR_1602 | 5beta-cholestan-3alpha,7alpha,12alpha-triol [cytosol] ⇌ 5beta-cholestan-3alpha,7alpha,12alpha-triol [mitochondria] | several | - | - | 12543708
HMR_1925 | cholesterol-STAR [cytosol] ⇌ cholesterol-STAR [mitochondria] | several | - | - | -
HMR_1930 | isocaproic-aldehyde [mitochondria] → isocaproic-aldehyde [cytosol] | several | - | - | -
HMR_8100 | isocaproic-aldehyde [cytosol] ⇌ isocaproic-aldehyde [extracellular] | several | - | - | -
4MPTNLtr: 4-Methylpentanal Transport, Endoplasmatic Reticulum | isocaproic-aldehyde [cytosol] ⇌ isocaproic-aldehyde [endoplasmic reticulum] | several | - | - | 8428987
HMR_1936 | pregnenolone [cytosol] ⇌ pregnenolone [mitochondria] | several | - | - | -
HMR_1994 | 11-deoxycortisol [cytosol] → 11-deoxycortisol [mitochondria] | several | - | - | 15583024
HMR_1997 | cortisol [cytosol] ⇌ cortisol [mitochondria] | several | - | - | -
HMR_2008 | 11-deoxycorticosterone [cytosol] → 11-deoxycorticosterone [mitochondria] | several | - | - | 15583024
HMR_2012 | aldosterone [mitochondria] → aldosterone [cytosol] | several | - | - | -
HMR_2013 | aldosterone [cytosol] ⇌ aldosterone [extracellular] | several | - | - | -
HMR_2065 | estrone-2,3-quinone [cytosol] ⇌ estrone-2,3-quinone [mitochondria] | several | - | - | -
HMR_2080 | estrone-3,4-quinone [cytosol] ⇌ estrone-3,4-quinone [mitochondria] | several | - | - | -
HMR_2094 | 17beta-estradiol-3,4-quinone [cytosol] + H+ [inner mitochondria] → 17beta-estradiol-3,4-quinone [mitochondria] + H+ [mitochondria] | several | - | - | -
HMR_2105 | 17beta-estradiol-2,3-quinone [cytosol] ⇌ 17beta-estradiol-2,3-quinone [mitochondria] | several | - | - | -
HMR_3762 | 2-methyl-3-oxopropanoate [cytosol] ⇌ 2-methyl-3-oxopropanoate [mitochondria] | several | - | - | -
HMR_3789 | methylmalonate [cytosol] ⇌ methylmalonate [mitochondria] | several | - | - | -
HMR_3818 | L-glutamate 5-semialdehyde [cytosol] ⇌ L-glutamate 5-semialdehyde [mitochondria] | several | - | - | -
HMR_3946 | H2O2 [cytosol] ⇌ H2O2 [mitochondria] | several | - | - | -
HMR_3954 | aminoacetone [mitochondria] → aminoacetone [cytosol] | several | - | - | -
AACTte: Assumed Passive Diffusion into Extracellular Space | aminoacetone [extracellular] ⇌ aminoacetone [cytosol] | several | - | - | -
HMR_4205 | thiamin-PP [cytosol] + H+ [inner mitochondria] → H+ [mitochondria] + thiamin-PP [mitochondria] | several | - | - | -
HMR_4266: HMR 4266 | nicotinamide D-ribonucleotide [cytosol] ⇌ nicotinamide D-ribonucleotide [mitochondria] | several | - | - | -
HMR_4684 | phenylacetaldehyde [cytosol] + H+ [inner mitochondria] → H+ [mitochondria] + phenylacetaldehyde [mitochondria] | several | - | - | -
PACALDtm: Intracellular Transport of Pacald | phenylacetaldehyde [cytosol] ⇌ phenylacetaldehyde [mitochondria] | several | - | - | -
HMR_4720 | pantetheine [cytosol] ⇌ pantetheine [mitochondria] | several | - | - | -
HMR_4729 | N-pantothenoylcysteine [cytosol] ⇌ N-pantothenoylcysteine [mitochondria] | several | - | - | -
HMR_4754 | protoporphyrinogen IX [cytosol] → protoporphyrinogen IX [mitochondria] | several | - | ABCB6 | -
HMR_4756: HMR 4756 | protoporphyrin [cytosol] ⇌ protoporphyrin [mitochondria] | several | - | ABCB6 | -
HMR_4760 | heme [cytosol] ⇌ heme [mitochondria] | several | - | ABCB6 | 17785948
HMR_4843 | GDP [cytosol] + GTP [mitochondria] ⇌ GDP [mitochondria] + GTP [cytosol] | several | - | ALDH3A1 or ALDH1A3 or ALDH3B2 | 11078702
HMR_4850 | dUMP [mitochondria] → dUMP [cytosol] | several | - | - | 12657464, 14519855, 16194150
HMR_7859 | dUMP [cytosol] ⇌ dUMP [nucleus] | several | - | - | -
HMR_4874 | NH3 [cytosol] ⇌ NH3 [mitochondria] | several | - | - | 3888072
HMR_4888 | H2O [cytosol] ⇌ H2O [mitochondria] | several | - | AQP8 | 3888072, 4684694
HMR_4898 | O2 [cytosol] ⇌ O2 [mitochondria] | several | - | - | -
HMR_4905 | ATP [cytosol] + Pi [mitochondria] → ATP [mitochondria] + Pi [cytosol] | several | - | - | 8132483
HMR_4914 | CoA [cytosol] ⇌ CoA [mitochondria] | several | - | SLC25A16 or SLC25A42 | 14598172, 19429682
HMR_4922 | CO2 [cytosol] ⇌ CO2 [mitochondria] | several | - | - | 3888072, 911815
HMR_4951 | urea [cytosol] ⇌ urea [mitochondria] | several | - | AQP9 | 10505683, 10747366, 11546670, 12571750, 12856182, 8514890, 9124577
HMR_4979 | thymine [cytosol] → thymine [mitochondria] | several | - | - | 12838422, 168203, 3728675, 8438778, 12006583, 14747464, 16595656, 17187757, 17279066, 6778226, 7479738, 7419607, 1260500
HMR_4998 | dGMP [mitochondria] → dGMP [cytosol] | several | - | - | -
HMR_8492 | dGMP [cytosol] ⇌ dGMP [lysosome] | several | - | - | -
HMR_5014 | dihydrothymine [mitochondria] → dihydrothymine [cytosol] | several | - | - | 1260500
56DTHMt: Transport of 5, 6-Dihydrothymine, Sodium Symport | dihydrothymine [cytosol] + Na+ [cytosol] ⇌ Na+ [extracellular] + dihydrothymine [extracellular] | several | 3.1.1.4 | - | -
56DTHMtd: Transport of 5, 6-Dihydrothymine, Diffusion | dihydrothymine [cytosol] ⇌ dihydrothymine [extracellular] | several | 3.1.1.4 | - | -
HMR_5022 | NH4+ [cytosol] ⇌ NH4+ [mitochondria] | several | - | RHAG or RHCG or RHBG | -
HMR_5036 | guanosine [mitochondria] → guanosine [cytosol] | several | - | SLC29A1 | 12838422, 12006583, 14747464, 16595656, 17187757, 17279066, 7479738
HMR_5037 | guanosine [cytosol] ⇌ guanosine [extracellular] | several | - | SLC29A1 or SLC29A2 | 12838422, 12006583, 14747464, 16595656, 17187757, 17279066, 7479738
HMR_5129 | guanosine [extracellular] + Na+ [extracellular] → guanosine [cytosol] + Na+ [cytosol] | several | - | SLC28A3 | 12856181, 10772724
HMR_7729 | guanosine [cytosol] ⇌ guanosine [lysosome] | several | - | SLC29A3 | -
GSNt2r: Guanosine Transport in via Proton Symport Reversible | guanosine [extracellular] + H+ [extracellular] ⇌ guanosine [cytosol] + H+ [cytosol] | several | - | SLC28A3 | -
HMR_6360 | guanosine [extracellular] + 2 Na+ [extracellular] → guanosine [cytosol] + 2 Na+ [cytosol] | several | - | SLC28A3 | 12856181
HMR_5043 | Pi [cytosol] + H+ [inner mitochondria] → H+ [mitochondria] + Pi [mitochondria] | several | - | SLC25A3 | 14598172, 18406340, 2670944, 8132483
HMR_5222 | mitoApo-[ACP] [cytosol] → mitoApo-[ACP] [mitochondria] | several | - | - | -
HMR_5223 | mitothioredoxin [cytosol] → mitothioredoxin [mitochondria] | several | - | - | -
HMR_5225 | STAR [mitochondria] → STAR [cytosol] | several | - | - | -
HMR_5224 | STAR [cytosol] → STAR [lysosome] | several | - | - | -
HMR_5227 | apocytochrome-C [cytosol] ⇌ apocytochrome-C [mitochondria] | several | - | - | -
HMR_5304 | dTMP [cytosol] ⇌ dTMP [mitochondria] | several | - | - | 17124168
HMR_5361 | propanoyl-CoA [cytosol] ⇌ propanoyl-CoA [mitochondria] | several | - | - | -
HMR_6328 | ADP [cytosol] + ATP [mitochondria] ⇌ ADP [mitochondria] + ATP [cytosol] | several | - | SLC25A4 or ENSAMEG00000024333 or SLC25A5 or ENSAMEG00000025552 or ENSAMEG00000031205 | 1459, 18406340, 8132483, 14598172
HMR_6338 | ATP [mitochondria] + dATP [cytosol] → ATP [cytosol] + dATP [mitochondria] | several | - | SLC25A19 | 14598172
HMR_6339 | ATP [mitochondria] + dGTP [cytosol] → ATP [cytosol] + dGTP [mitochondria] | several | - | SLC25A19 | 14598172
HMR_6340 | ATP [mitochondria] + dUTP [cytosol] → ATP [cytosol] + dUTP [mitochondria] | several | - | SLC25A19 | 14598172
HMR_6341 | ADP [mitochondria] + dATP [cytosol] → ADP [cytosol] + dATP [mitochondria] | several | - | SLC25A19 | 14598172
HMR_6342 | ADP [mitochondria] + dGTP [cytosol] → ADP [cytosol] + dGTP [mitochondria] | several | - | SLC25A19 | 14598172
HMR_6343 | ADP [mitochondria] + dUTP [cytosol] → ADP [cytosol] + dUTP [mitochondria] | several | - | SLC25A19 | 14598172
HMR_6408: HMR 6408 | dihydrolipoamide [cytosol] + H+ [inner mitochondria] → dihydrolipoamide [mitochondria] + H+ [mitochondria] | several | - | - | -